Organism: Catharanthus roseus
Source: CroseusCyc enzyme list, placed on PMN pathways by enzyme name (computationally predicted pathway/genome database)

Reactions in order:
1. β-L-arabinopyranose + ATP => β-L-arabinose 1-phosphate + ADP + H+ (EC 2.7.1.46)
   enzyme: arabinose kinase, encoded by CRO_124467, CRO_106444
2. H+ + β-L-arabinose 1-phosphate + UTP => UDP-β-L-arabinopyranose + diphosphate (EC 2.7.7.37)
   no enzyme is linked to this step in the database

Genes (2): CRO_124467, CRO_106444

Pathway name: UDP-β-L-arabinose biosynthesis II (from β-L-arabinose)

Identifier: PWY-82
Synonyms: UDP-L-arabinose biosynthesis (salvage pathway)
Pathway class: UDP-sugar Biosynthesis
Evidence in the reference record: experimental
References: PMID 14426659, 10517829, 15326166

Summary (from the reference record of this pathway):
General Information: L-Arabinose, the 4-epimer of D-xylose, is a monosaccharide found primarily in plants. It is mainly present in cell wall polymers such as pectic (rhamnogalacturonan I, rhamnogalacturonan II) and hemicellulosic (xylan, xyloglucan) components, as well as in the glycosyl-moieties of proteins such as arabinogalactan proteins and extensions [PMID 10517829, 10640355]. Although little is known of the incorporation of arabinose into these polymers or the contribution of the arabinosyl-substituents to the functions of the wall polymers, it has been demonstrated that arabinose-containing polymers are derived from UDP-L-arabinose, the activated sugar used by arabinosyltransferases. The formation of UDP-L-arabinose occurs via two routes: a) a salvage pathway leading to the formation of UDP-L-arabinose from free arabinose (this pathway), and b) a de novo synthesis route involving the epimerisation of UDP-D-xylose by a UDP-D-xylose 4-epimerase (UDP-β-L-arabinose biosynthesis I (from UDP-α-D-xylose)). In plants, the primary role of the sugar salvage pathways is presumed to be in the recycling of sugars derived from the turnover of macromolecules such as polysaccharides, galactolipids and proteoglycans, which have sugar components. Key Notes on the Enzymes: Numerous bacterial, fungal, and mammalian sugar kinase genes have been isolated and have led to the identification of three evolutionarily distinct gene families: hexokinase, ribokinase and galactokinase families. In plants, few enzymes of the galactokinase have been described: both galactokinase and arabinokinase activities have been reported in cell-free preparations from seedlings of Phaseolus aureus [PMID 14426659, 165743]; additionally, the Arabidopsis thaliana ARA1 gene encoding an arabinose kinase (its activity was detected in crude extracts) has been cloned. The formation of UDP-L-arabinose at the end of the salvage pathway is achieved by a UDP-L-arabinose pyrophosphorylase. An enzyme with such activity has been purified from pea sprouts. This enzyme (USP for 'UDP-sugar pyrophosphorylase') was shown to have a broad range of monosaccharide substrates [PMID 15326166]. Important Note: In cell wall the majority of arabinose is in a furanose, not pyranose, configuration.
